Protein glycosylation in Neogobius melanostomus

Class: Protein modification. Proteins placed by automatic annotation (unreviewed entries).

Member: alpha-1,3-mannosyl-glycoprotein 2-beta-N-acetylglucosaminyltransferase (EC 2.4.1.101). Genes: ENSNMLG00000020183.1 (A0A8C6UAM5), ENSNMLG00000012900.1 (A0A8C6WN73)
  N(4)-(alpha-D-Man-(1->3)-[alpha-D-Man-(1->3)-[alpha-D-Man-(1->6)]-alpha-D-Man-(1->6)]-beta-D-Man-(1->4)-beta-D-GlcNAc-(1->4)-beta-D-GlcNAc)-L-asparaginyl-[protein] (N-glucan mannose isomer 5A1,2) + UDP-N-acetyl-alpha-D-glucosamine = N(4)-{beta-D-GlcNAc-(1->2)-alpha-D-Man-(1->3)-[alpha-D-Man-(1->3)-[alpha-D-Man-(1->6)]-alpha-D-Man-(1->6)]-beta-D-Man-(1->4)-beta-D-GlcNAc-(1->4)-beta-D-GlcNAc}-L-asparaginyl-[protein] + UDP + H(+) [RHEA:11456]
Member: D-ribitol-5-phosphate cytidylyltransferase (EC 2.7.7.40). Genes: ENSNMLG00000018612.1 (A0A8C6U0M3)
  D-ribitol 5-phosphate + CTP + H(+) = CDP-L-ribitol + diphosphate [RHEA:12456]
  D-ribulose 5-phosphate + CTP + H(+) = CDP-D-ribulose + diphosphate [RHEA:53612]
  D-ribose 5-phosphate + CTP + H(+) = CDP-D-ribose + diphosphate [RHEA:53872]
Member: glycoprotein 6-alpha-L-fucosyltransferase (EC 2.4.1.68). Genes: ENSNMLG00000026904.1 (A0A8C6V1R5)
  N(4)-{beta-D-GlcNAc-(1->2)-alpha-D-Man-(1->3)-[beta-D-GlcNAc-(1->2)-alpha-D-Man-(1->6)]-beta-D-Man-(1->4)-beta-D-GlcNAc-(1->4)-beta-D-GlcNAc}-L-asparaginyl-[protein] + GDP-beta-L-fucose = an N(4)-{beta-D-GlcNAc-(1->2)-alpha-D-Man-(1->3)-[beta-D-GlcNAc-(1->2)-alpha-D-Man-(1->6)]-beta-D-Man-(1->4)-beta-D-GlcNAc-(1->4)-[alpha-L-Fuc-(1->6)]-beta-D-GlcNAc}-L-asparaginyl-[protein] + GDP + H(+) [RHEA:12985]
Member: UDP-N-acetylglucosamine--dolichyl-phosphate N-acetylglucosaminephosphotransferase (EC 2.7.8.15). Genes: ENSNMLG00000008157.1 (A0A8C6SUQ1)
  a di-trans,poly-cis-dolichyl phosphate + UDP-N-acetyl-alpha-D-glucosamine = an N-acetyl-alpha-D-glucosaminyl-diphospho-di-trans,poly-cis-dolichol + UMP [RHEA:13289]
Member: dolichyldiphosphatase (EC 3.6.1.43). Genes: ENSNMLG00000021558.1 (A0A8C6UHE9)
  a di-trans,poly-cis-dolichyl diphosphate + H2O = a di-trans,poly-cis-dolichyl phosphate + phosphate + H(+) [RHEA:14385]
Member: xylosylprotein 4-beta-galactosyltransferase (EC 2.4.1.133). Genes: ENSNMLG00000002691.1 (A0A8C6SB22)
  3-O-(beta-D-xylosyl)-L-seryl-[protein] + UDP-alpha-D-galactose = 3-O-(beta-D-galactosyl-(1->4)-beta-D-xylosyl)-L-seryl-[protein] + UDP + H(+) [RHEA:15297]
Member: N-acetylgalactosaminide beta-1,3-galactosyltransferase (EC 2.4.1.122). Genes: ENSNMLG00000022141.1 (A0A8C6UF08), ENSNMLG00000008563.1 (A0A8C6WJU7)
  an N-acetyl-alpha-D-galactosaminyl derivative + UDP-alpha-D-galactose = a beta-D-galactosyl-(1->3)-N-acetyl-alpha-D-galactosaminyl derivative + UDP + H(+) [RHEA:15621]
Member: alpha-1,6-mannosyl-glycoprotein 6-beta-N-acetylglucosaminyltransferase (EC 2.4.1.155). Genes: ENSNMLG00000001821.1 (A0A8C6S6V1), ENSNMLG00000008811.1 (A0A8C6SXE9), ENSNMLG00000012562.1 (A0A8C6TAZ1), ENSNMLG00000023903.1 (A0A8C6UMP7)
  N(4)-{beta-D-GlcNAc-(1->2)-[beta-D-GlcNAc-(1->4)]-alpha-D-Man-(1->3)-[beta-D-GlcNAc-(1->2)-alpha-D-Man-(1->6)]-beta-D-Man-(1->4)-beta-D-GlcNAc-(1->4)-beta-D-GlcNAc}-L-asparaginyl-[protein] + UDP-N-acetyl-alpha-D-glucosamine = N(4)-{beta-D-GlcNAc-(1->2)-[beta-D-GlcNAc-(1->4)]-alpha-D-Man-(1->3)-[beta-D-GlcNAc-(1->2)-[beta-D-GlcNAc-(1->6)]-alpha-D-Man-(1->6)]-beta-D-Man-(1->4)-beta-D-GlcNAc-(1->4)-beta-D-GlcNAc}-L-asparaginyl-[protein] + UDP + H(+) [RHEA:16921]
Member: N-acetyllactosamine synthase (EC 2.4.1.90). Genes: ENSNMLG00000006955.1 (A0A8C6SPY9), ENSNMLG00000010229.1 (A0A8C6T4G3), ENSNMLG00000009881.1 (A0A8C6T577), ENSNMLG00000023499.1 (A0A8C6ULK3), ENSNMLG00000009054.1 (A0A8C6WKF8)
  N-acetyl-D-glucosamine + UDP-alpha-D-galactose = beta-D-galactosyl-(1->4)-N-acetyl-D-glucosamine + UDP + H(+) [RHEA:17745]
Member: N-acetyllactosamine synthase (EC 2.4.1.90); neolactotriaosylceramide beta-1,4-galactosyltransferase (EC 2.4.1.275); beta-N-acetylglucosaminylglycopeptide beta-1,4-galactosyltransferase (EC 2.4.1.38). Genes: ENSNMLG00000012438.1 (A0A8C6TCG2)
  N-acetyl-D-glucosamine + UDP-alpha-D-galactose = beta-D-galactosyl-(1->4)-N-acetyl-D-glucosamine + UDP + H(+) [RHEA:17745]
  a beta-D-GlcNAc-(1->3)-beta-D-Gal-(1->4)-beta-D-Glc-(1<->1)-Cer(d18:1(4E)) + UDP-alpha-D-galactose = a neolactoside nLc4Cer(d18:1(4E)) + UDP + H(+) [RHEA:31499]
  an N-acetyl-beta-D-glucosaminyl derivative + UDP-alpha-D-galactose = a beta-D-galactosyl-(1->4)-N-acetyl-beta-D-glucosaminyl derivative + UDP + H(+) [RHEA:22932]
  a neolactoside IV(3)-beta-GlcNAc-nLc4Cer + UDP-alpha-D-galactose = a neolactoside nLc6Cer + UDP + H(+) [RHEA:62548]
  a beta-D-glucosylceramide + UDP-alpha-D-galactose = a beta-D-galactosyl-(1->4)-beta-D-glucosyl-(1<->1)-ceramide + UDP + H(+) [RHEA:62552]
Member: N-acetyllactosamine synthase (EC 2.4.1.90); neolactotriaosylceramide beta-1,4-galactosyltransferase (EC 2.4.1.275); beta-N-acetylglucosaminylglycopeptide beta-1,4-galactosyltransferase (EC 2.4.1.38). Genes: ENSNMLG00000012438.1 (A0A8C6TE80)
  N-acetyl-D-glucosamine + UDP-alpha-D-galactose = beta-D-galactosyl-(1->4)-N-acetyl-D-glucosamine + UDP + H(+) [RHEA:17745]
  a beta-D-GlcNAc-(1->3)-beta-D-Gal-(1->4)-beta-D-Glc-(1<->1)-Cer(d18:1(4E)) + UDP-alpha-D-galactose = a neolactoside nLc4Cer(d18:1(4E)) + UDP + H(+) [RHEA:31499]
  an N-acetyl-beta-D-glucosaminyl derivative + UDP-alpha-D-galactose = a beta-D-galactosyl-(1->4)-N-acetyl-beta-D-glucosaminyl derivative + UDP + H(+) [RHEA:22932]
  a beta-D-glucosylceramide + UDP-alpha-D-galactose = a beta-D-galactosyl-(1->4)-beta-D-glucosyl-(1<->1)-ceramide + UDP + H(+) [RHEA:62552]
  a neolactoside IV(3)-beta-GlcNAc-nLc4Cer + UDP-alpha-D-galactose = a neolactoside nLc6Cer + UDP + H(+) [RHEA:62548]
Member: N-acetylglucosaminyl-proteoglycan 4-beta-glucuronosyltransferase (EC 2.4.1.225); glucuronosyl-N-acetylglucosaminyl-proteoglycan 4-alpha-N-acetylglucosaminyltransferase (EC 2.4.1.224). Genes: ENSNMLG00000009609.1 (A0A8C6T3A8), ENSNMLG00000023716.1 (A0A8C6ULT2), ENSNMLG00000025101.1 (A0A8C6UUX0)
  3-O-{alpha-D-GlcNAc-[(1->4)-beta-D-GlcA-(1->4)-alpha-D-GlcNAc](n)-(1->4)-beta-D-GlcA-(1->3)-beta-D-Gal-(1->3)-beta-D-Gal-(1->4)-beta-D-Xyl}-L-seryl-[protein] + UDP-alpha-D-glucuronate = 3-O-{[(1->4)-beta-D-GlcA-(1->4)-alpha-D-GlcNAc](n+1)-(1->4)-beta-D-GlcA-(1->3)-beta-D-Gal-(1->3)-beta-D-Gal-(1->4)-beta-D-Xyl}-L-seryl-[protein] + UDP + H(+) [RHEA:20908]
  3-O-{[(1->4)-beta-D-GlcA-(1->4)-alpha-D-GlcNAc](n)-(1->4)-beta-D-GlcA-(1->3)-beta-D-Gal-(1->3)-beta-D-Gal-(1->4)-beta-D-Xyl}-L-seryl-[protein] + UDP-N-acetyl-alpha-D-glucosamine = 3-O-{alpha-D-GlcNAc-[(1->4)-beta-D-GlcA-(1->4)-alpha-D-GlcNAc](n)-(1->4)-beta-D-GlcA-(1->3)-beta-D-Gal-(1->3)-beta-D-Gal-(1->4)-beta-D-Xyl}-L-seryl-[protein] + UDP + H(+) [RHEA:16213]
Member: dolichyl-diphosphooligosaccharide--protein glycotransferase (EC 2.4.99.18). Genes: ENSNMLG00000015768.1 (A0A8C6TSW2), ENSNMLG00000017620.1 (A0A8C6TY53), ENSNMLG00000017393.1 (A0A8C6U482)
  a di-trans,poly-cis-dolichyl diphosphooligosaccharide + L-asparaginyl-[protein] = N(4)-(oligosaccharide-(1->4)-N-acetyl-beta-D-glucosaminyl-(1->4)-N-acetyl-beta-D-glucosaminyl)-L-asparaginyl-[protein] + a di-trans,poly-cis-dolichyl diphosphate + H(+) [RHEA:22980]
Member: galactosylgalactosylxylosylprotein 3-beta-glucuronosyltransferase (EC 2.4.1.135). Genes: ENSNMLG00000003941.1 (A0A8C6SDU6), ENSNMLG00000006425.1 (A0A8C6SN32), ENSNMLG00000016571.1 (A0A8C6TSU9), ENSNMLG00000020719.1 (A0A8C6U9A9)
  3-O-(beta-D-galactosyl-(1->3)-beta-D-galactosyl-(1->4)-beta-D-xylosyl)-L-seryl-[protein] + UDP-alpha-D-glucuronate = 3-O-(beta-D-GlcA-(1->3)-beta-D-Gal-(1->3)-beta-D-Gal-(1->4)-beta-D-Xyl)-L-seryl-[protein] + UDP + H(+) [RHEA:24168]
Member: GDP-Man:Man1GlcNAc2-PP-dolichol alpha-1,3-mannosyltransferase (EC 2.4.1.132); GDP-Man:Man2GlcNAc2-PP-dolichol alpha-1,6-mannosyltransferase (EC 2.4.1.257). Genes: ENSNMLG00000003297.1 (A0A8C6SIV3)
  a beta-D-Man-(1->4)-beta-D-GlcNAc-(1->4)-alpha-D-GlcNAc-diphospho-di-trans,poly-cis-dolichol + GDP-alpha-D-mannose = an alpha-D-Man-(1->3)-beta-D-Man-(1->4)-beta-D-GlcNAc-(1->4)-alpha-D-GlcNAc-diphospho-di-trans,poly-cis-dolichol + GDP + H(+) [RHEA:29515]
  an alpha-D-Man-(1->3)-beta-D-Man-(1->4)-beta-D-GlcNAc-(1->4)-alpha-D-GlcNAc-diphospho-di-trans,poly-cis-dolichol + GDP-alpha-D-mannose = an alpha-D-Man-(1->3)-[alpha-D-Man-(1->6)]-beta-D-Man-(1->4)-beta-D-GlcNAc-(1->4)-alpha-D-GlcNAc-diphospho-di-trans,poly-cis-dolichol + GDP + H(+) [RHEA:29519]
Member: GDP-Man:Man3GlcNAc2-PP-dolichol alpha-1,2-mannosyltransferase (EC 2.4.1.131). Genes: ENSNMLG00000002498.1 (A0A8C6SB08)
  an alpha-D-Man-(1->3)-[alpha-D-Man-(1->6)]-beta-D-Man-(1->4)-beta-D-GlcNAc-(1->4)-alpha-D-GlcNAc-diphospho-di-trans,poly-cis-dolichol + 2 GDP-alpha-D-mannose = an alpha-D-Man-(1->2)-alpha-D-Man-(1->2)-alpha-D-Man-(1->3)-[alpha-D-Man-(1->6)]-beta-D-Man-(1->4)-beta-D-GlcNAc-(1->4)-alpha-D-GlcNAc-diphospho-di-trans,poly-cis-dolichol + 2 GDP + 2 H(+) [RHEA:29523]
Member: dolichyl-P-Man:Man5GlcNAc2-PP-dolichol alpha-1,3-mannosyltransferase (EC 2.4.1.258). Genes: ENSNMLG00000016926.1 (A0A8C6TVY8)
  an alpha-D-Man-(1->2)-alpha-D-Man-(1->2)-alpha-D-Man-(1->3)-[alpha-D-Man-(1->6)]-beta-D-Man-(1->4)-beta-D-GlcNAc-(1->4)-alpha-D-GlcNAc-diphospho-di-trans,poly-cis-dolichol + a di-trans,poly-cis-dolichyl beta-D-mannosyl phosphate = an alpha-D-Man-(1->2)-alpha-D-Man-(1->2)-alpha-D-Man-(1->3)-[alpha-D-Man-(1->3)-alpha-D-Man-(1->6)]-beta-D-Man-(1->4)-beta-D-GlcNAc-(1->4)-alpha-D-GlcNAc-diphospho-di-trans,poly-cis-dolichol + a di-trans,poly-cis-dolichyl phosphate + H(+) [RHEA:29527]
Member: dolichyl-P-Man:Man7GlcNAc2-PP-dolichol alpha-1,6-mannosyltransferase (EC 2.4.1.260). Genes: ENSNMLG00000016517.1 (A0A8C6TUF9)
  an alpha-D-Man-(1->2)-alpha-D-Man-(1->2)-alpha-D-Man-(1->3)-[alpha-D-Man-(1->2)-alpha-D-Man-(1->3)-alpha-D-Man-(1->6)]-beta-D-Man-(1->4)-beta-D-GlcNAc-(1->4)-alpha-D-GlcNAc-diphospho-di-trans,poly-cis-dolichol + a di-trans,poly-cis-dolichyl beta-D-mannosyl phosphate = an alpha-D-Man-(1->2)-alpha-D-Man-(1->2)-alpha-D-Man-(1->3)-[alpha-D-Man-(1->2)-alpha-D-Man-(1->3)-[alpha-D-Man-(1->6)]-alpha-D-Man-(1->6)]-beta-D-Man-(1->4)-beta-D-GlcNAc-(1->4)-alpha-D-GlcNAc-diphospho-di-trans,poly-cis-dolichol + a di-trans,poly-cis-dolichyl phosphate + H(+) [RHEA:29535]
Member: dolichyl-P-Glc:Man9GlcNAc2-PP-dolichol alpha-1,3-glucosyltransferase (EC 2.4.1.267). Genes: ENSNMLG00000012320.1 (A0A8C6TD43)
  an alpha-D-Man-(1->2)-alpha-D-Man-(1->2)-alpha-D-Man-(1->3)-[alpha-D-Man-(1->2)-alpha-D-Man-(1->3)-[alpha-D-Man-(1->2)-alpha-D-Man-(1->6)]-alpha-D-Man-(1->6)]-beta-D-Man-(1->4)-beta-D-GlcNAc-(1->4)-alpha-D-GlcNAc-diphospho-di-trans,poly-cis-dolichol + a di-trans,poly-cis-dolichyl beta-D-glucosyl phosphate = an alpha-D-Glc-(1->3)-alpha-D-Man-(1->2)-alpha-D-Man-(1->2)-alpha-D-Man-(1->3)-[alpha-D-Man-(1->2)-alpha-D-Man-(1->3)-[alpha-D-Man-(1->2)-alpha-D-Man-(1->6)]-alpha-D-Man-(1->6)]-beta-D-Man-(1->4)-beta-D-GlcNAc-(1->4)-alpha-D-GlcNAc-diphospho-di-trans,poly-cis-dolichol + a di-trans,poly-cis-dolichyl phosphate + H(+) [RHEA:30635]
Member: glucosylceramide beta-1,4-galactosyltransferase (EC 2.4.1.274). Genes: ENSNMLG00000010084.1 (A0A8C6T278), ENSNMLG00000025833.1 (A0A8C6UVV6)
  a beta-D-glucosyl-(1<->1')-N-acylsphing-4-enine + UDP-alpha-D-galactose = a beta-D-Gal-(1->4)-beta-D-Glc-(1<->1)-Cer(d18:1(4E)) + UDP + H(+) [RHEA:31495]
Member: protein O-mannose beta-1,4-N-acetylglucosaminyltransferase (EC 2.4.1.312). Genes: ENSNMLG00000006849.1 (A0A8C6SPJ2)
  3-O-(alpha-D-mannosyl)-L-threonyl-[protein] + UDP-N-acetyl-alpha-D-glucosamine = 3-O-(N-acetyl-beta-D-glucosaminyl-(1->4)-alpha-D-mannosyl)-L-threonyl-[protein] + UDP + H(+) [RHEA:37663]
Member. Genes: ENSNMLG00000023945.1 (A0A8C6UQZ8)
  3-O-[beta-D-Xyl-(1->4)-Rib-ol-P-Rib-ol-P-3-beta-D-GalNAc-(1->3)-beta-D-GlcNAc-(1->4)-(O-6-P-alpha-D-Man)]-Thr-[protein] + UDP-alpha-D-glucuronate = 3-O-[beta-D-GlcA-(1->3)-beta-D-Xyl-(1->4)-Rib-ol-P-Rib-ol-P-3-beta-D-GalNAc-(1->3)-beta-D-GlcNAc-(1->4)-(O-6-P-alpha-D-Man)]-Thr-[protein] + UDP + H(+) [RHEA:46860]
Member: polypeptide N-acetylgalactosaminyltransferase (EC 2.4.1.41). Genes: ENSNMLG00000006402.1 (A0A8C6SQW3), ENSNMLG00000012807.1 (A0A8C6TDV8), ENSNMLG00000014089.1 (A0A8C6TL25), ENSNMLG00000015238.1 (A0A8C6TLS6), ENSNMLG00000015106.1 (A0A8C6TQC9), ENSNMLG00000020442.1 (A0A8C6UCG5), ENSNMLG00000025934.1 (A0A8C6UWT3)
  L-threonyl-[protein] + UDP-N-acetyl-alpha-D-galactosamine = a 3-O-[N-acetyl-alpha-D-galactosaminyl]-L-threonyl-[protein] + UDP + H(+) [RHEA:52424]
  L-seryl-[protein] + UDP-N-acetyl-alpha-D-galactosamine = a 3-O-[N-acetyl-alpha-D-galactosaminyl]-L-seryl-[protein] + UDP + H(+) [RHEA:23956]
Member: ditrans,polycis-polyprenyl diphosphate synthase [(2E,6E)-farnesyl diphosphate specific] (EC 2.5.1.87). Genes: ENSNMLG00000015206.1 (A0A8C6TQJ1)
  n isopentenyl diphosphate + (2E,6E)-farnesyl diphosphate = a di-trans,poly-cis-polyprenyl diphosphate + n diphosphate [RHEA:53008]
Member: dolichyl-phosphate-mannose--protein mannosyltransferase (EC 2.4.1.109). Genes: ENSNMLG00000011196.1 (A0A8C6TB10)
  a di-trans,poly-cis-dolichyl beta-D-mannosyl phosphate + L-threonyl-[protein] = 3-O-(alpha-D-mannosyl)-L-threonyl-[protein] + a di-trans,poly-cis-dolichyl phosphate + H(+) [RHEA:53396]
  a di-trans,poly-cis-dolichyl beta-D-mannosyl phosphate + L-seryl-[protein] = 3-O-(alpha-D-mannosyl)-L-seryl-[protein] + a di-trans,poly-cis-dolichyl phosphate + H(+) [RHEA:17377]
Member: D-ribitol-5-phosphate cytidylyltransferase (EC 2.7.7.40). Genes: ENSNMLG00000018612.1 (A0A8C6TYP2)
  D-ribulose 5-phosphate + CTP + H(+) = CDP-D-ribulose + diphosphate [RHEA:53612]
  D-ribitol 5-phosphate + CTP + H(+) = CDP-L-ribitol + diphosphate [RHEA:12456]
  D-ribose 5-phosphate + CTP + H(+) = CDP-D-ribose + diphosphate [RHEA:53872]
Member: D-ribitol-5-phosphate cytidylyltransferase (EC 2.7.7.40). Genes: ENSNMLG00000018612.1 (A0A8C6U3C9)
  D-ribose 5-phosphate + CTP + H(+) = CDP-D-ribose + diphosphate [RHEA:53872]
  D-ribulose 5-phosphate + CTP + H(+) = CDP-D-ribulose + diphosphate [RHEA:53612]
  D-ribitol 5-phosphate + CTP + H(+) = CDP-L-ribitol + diphosphate [RHEA:12456]
Member: 4-galactosyl-N-acetylglucosaminide 3-alpha-L-fucosyltransferase (EC 2.4.1.152). Genes: ENSNMLG00000013638.1 (A0A8C6TIL7)
  an N-acetyl-alpha-neuraminyl-(2->3)-beta-D-galactosyl-(1->4)-N-acetyl-beta-D-glucosaminyl derivative + GDP-beta-L-fucose = an alpha-Neu5Ac-(2->3)-beta-D-Gal-(1->4)-[alpha-L-Fuc-(1->3)]-beta-D-GlcNAc derivative + GDP + H(+) [RHEA:56076]
  a beta-D-galactosyl-(1->4)-N-acetyl-beta-D-glucosaminyl derivative + GDP-beta-L-fucose = a beta-D-galactosyl-(1->4)-[alpha-L-fucosyl-(1->3)]-N-acetyl-beta-D-glucosaminyl derivative + GDP + H(+) [RHEA:14257]
  a neolactoside nLc4Cer + GDP-beta-L-fucose = a neolactoside III(3)-alpha-Fuc-nLc4Cer + GDP + H(+) [RHEA:48376]
  an alpha-Neu5Ac-(2->3)-beta-D-Gal-(1->4)-beta-D-GlcNAc-(1->3)-beta-D-Gal-(1->4)-beta-D-GlcNAc derivative + GDP-beta-L-fucose = an alpha-Neu5Ac-(2->3)-beta-D-Gal-(1->4)-beta-D-GlcNAc-(1->3)-beta-D-Gal-(1->4)-[alpha-L-Fuc-(1->3)]-beta-D-GlcNAc derivative + GDP + H(+) [RHEA:68044]
  alpha-N-glycoloylneuraminosyl-(2->3)-beta-D-galactosyl-(1->4)-N-acetyl-beta-D-glucosaminyl-(1->3)-beta-D-galactosyl-(1->4)-N-acetyl-beta-D-glucosaminyl-(1->3)-beta-D-galactosyl-(1->4)-beta-D-glucosyl-(1<->1')-ceramide + GDP-beta-L-fucose = alpha-N-glycoloylneuraminosyl-(2->3)-beta-D-galactosyl-(1->4)-N-acetyl-beta-D-glucosaminyl-(1->3)-beta-D-galactosyl-(1->4)-[alpha-L-fucosyl-(1->3)]-N-acetyl-beta-D-glucosaminyl-(1->3)-beta-D-galactosyl-(1->4)-beta-D-glucosyl-(1<->1')-ceramide + GDP + H(+) [RHEA:48388]
  alpha-D-galactosyl-(1->3)-beta-D-galactosyl-(1->4)-N-acetyl-beta-D-glucosaminyl-(1->3)-beta-D-galactosyl-(1->4)-beta-D-glucosyl-(1<->1')-ceramide + GDP-beta-L-fucose = a neolactoside IV(3)-alpha-Gal,III(3)-alpha-Fuc-nLc4Cer + GDP + H(+) [RHEA:48380]
  beta-D-Gal-(1->4)-beta-D-GlcNAc-(1->3)-beta-D-Gal-(1->4)-D-Glc + GDP-beta-L-fucose = beta-D-Gal-(1->4)-[alpha-L-Fuc-(1->3)]-beta-D-GlcNAc-(1->3)-beta-D-Gal-(1->4)-D-Glc + GDP + H(+) [RHEA:77187]
  an alpha-L-Fuc-(1->2)-beta-D-Gal-(1->4)-beta-D-GlcNAc derivative + GDP-beta-L-fucose = an alpha-L-Fuc-(1->2)-beta-D-Gal-(1->4)-[alpha-L-Fuc-(1->3)]-beta-D-GlcNAc derivative + GDP + H(+) [RHEA:77191]
Member: 4-galactosyl-N-acetylglucosaminide 3-alpha-L-fucosyltransferase (EC 2.4.1.152). Genes: ENSNMLG00000014569.1 (A0A8C6TQ03), ENSNMLG00000013723.1 (A0A8C6WP23)
  an N-acetyl-alpha-neuraminyl-(2->3)-beta-D-galactosyl-(1->4)-N-acetyl-beta-D-glucosaminyl derivative + GDP-beta-L-fucose = an alpha-Neu5Ac-(2->3)-beta-D-Gal-(1->4)-[alpha-L-Fuc-(1->3)]-beta-D-GlcNAc derivative + GDP + H(+) [RHEA:56076]
  a beta-D-galactosyl-(1->4)-N-acetyl-beta-D-glucosaminyl derivative + GDP-beta-L-fucose = a beta-D-galactosyl-(1->4)-[alpha-L-fucosyl-(1->3)]-N-acetyl-beta-D-glucosaminyl derivative + GDP + H(+) [RHEA:14257]
  an alpha-Neu5Ac-(2->3)-beta-D-Gal-(1->4)-beta-D-GlcNAc-(1->3)-beta-D-Gal-(1->4)-beta-D-GlcNAc derivative + GDP-beta-L-fucose = an alpha-Neu5Ac-(2->3)-beta-D-Gal-(1->4)-beta-D-GlcNAc-(1->3)-beta-D-Gal-(1->4)-[alpha-L-Fuc-(1->3)]-beta-D-GlcNAc derivative + GDP + H(+) [RHEA:68044]
  a neolactoside nLc4Cer + GDP-beta-L-fucose = a neolactoside III(3)-alpha-Fuc-nLc4Cer + GDP + H(+) [RHEA:48376]
  alpha-N-glycoloylneuraminosyl-(2->3)-beta-D-galactosyl-(1->4)-N-acetyl-beta-D-glucosaminyl-(1->3)-beta-D-galactosyl-(1->4)-N-acetyl-beta-D-glucosaminyl-(1->3)-beta-D-galactosyl-(1->4)-beta-D-glucosyl-(1<->1')-ceramide + GDP-beta-L-fucose = alpha-N-glycoloylneuraminosyl-(2->3)-beta-D-galactosyl-(1->4)-N-acetyl-beta-D-glucosaminyl-(1->3)-beta-D-galactosyl-(1->4)-[alpha-L-fucosyl-(1->3)]-N-acetyl-beta-D-glucosaminyl-(1->3)-beta-D-galactosyl-(1->4)-beta-D-glucosyl-(1<->1')-ceramide + GDP + H(+) [RHEA:48388]
  alpha-D-galactosyl-(1->3)-beta-D-galactosyl-(1->4)-N-acetyl-beta-D-glucosaminyl-(1->3)-beta-D-galactosyl-(1->4)-beta-D-glucosyl-(1<->1')-ceramide + GDP-beta-L-fucose = a neolactoside IV(3)-alpha-Gal,III(3)-alpha-Fuc-nLc4Cer + GDP + H(+) [RHEA:48380]
  an alpha-L-Fuc-(1->2)-beta-D-Gal-(1->4)-beta-D-GlcNAc derivative + GDP-beta-L-fucose = an alpha-L-Fuc-(1->2)-beta-D-Gal-(1->4)-[alpha-L-Fuc-(1->3)]-beta-D-GlcNAc derivative + GDP + H(+) [RHEA:77191]
  beta-D-Gal-(1->4)-beta-D-GlcNAc-(1->3)-beta-D-Gal-(1->4)-D-Glc + GDP-beta-L-fucose = beta-D-Gal-(1->4)-[alpha-L-Fuc-(1->3)]-beta-D-GlcNAc-(1->3)-beta-D-Gal-(1->4)-D-Glc + GDP + H(+) [RHEA:77187]
Member: 4-galactosyl-N-acetylglucosaminide 3-alpha-L-fucosyltransferase (EC 2.4.1.152). Genes: ENSNMLG00000019717.1 (A0A8C6WTY0)
  an N-acetyl-alpha-neuraminyl-(2->3)-beta-D-galactosyl-(1->4)-N-acetyl-beta-D-glucosaminyl derivative + GDP-beta-L-fucose = an alpha-Neu5Ac-(2->3)-beta-D-Gal-(1->4)-[alpha-L-Fuc-(1->3)]-beta-D-GlcNAc derivative + GDP + H(+) [RHEA:56076]
  a beta-D-galactosyl-(1->4)-N-acetyl-beta-D-glucosaminyl derivative + GDP-beta-L-fucose = a beta-D-galactosyl-(1->4)-[alpha-L-fucosyl-(1->3)]-N-acetyl-beta-D-glucosaminyl derivative + GDP + H(+) [RHEA:14257]
  an alpha-Neu5Ac-(2->3)-beta-D-Gal-(1->4)-beta-D-GlcNAc-(1->3)-beta-D-Gal-(1->4)-beta-D-GlcNAc derivative + GDP-beta-L-fucose = an alpha-Neu5Ac-(2->3)-beta-D-Gal-(1->4)-beta-D-GlcNAc-(1->3)-beta-D-Gal-(1->4)-[alpha-L-Fuc-(1->3)]-beta-D-GlcNAc derivative + GDP + H(+) [RHEA:68044]
  a neolactoside nLc4Cer + GDP-beta-L-fucose = a neolactoside III(3)-alpha-Fuc-nLc4Cer + GDP + H(+) [RHEA:48376]
  an alpha-L-Fuc-(1->2)-beta-D-Gal-(1->4)-beta-D-GlcNAc derivative + GDP-beta-L-fucose = an alpha-L-Fuc-(1->2)-beta-D-Gal-(1->4)-[alpha-L-Fuc-(1->3)]-beta-D-GlcNAc derivative + GDP + H(+) [RHEA:77191]
  alpha-N-glycoloylneuraminosyl-(2->3)-beta-D-galactosyl-(1->4)-N-acetyl-beta-D-glucosaminyl-(1->3)-beta-D-galactosyl-(1->4)-N-acetyl-beta-D-glucosaminyl-(1->3)-beta-D-galactosyl-(1->4)-beta-D-glucosyl-(1<->1')-ceramide + GDP-beta-L-fucose = alpha-N-glycoloylneuraminosyl-(2->3)-beta-D-galactosyl-(1->4)-N-acetyl-beta-D-glucosaminyl-(1->3)-beta-D-galactosyl-(1->4)-[alpha-L-fucosyl-(1->3)]-N-acetyl-beta-D-glucosaminyl-(1->3)-beta-D-galactosyl-(1->4)-beta-D-glucosyl-(1<->1')-ceramide + GDP + H(+) [RHEA:48388]
  beta-D-Gal-(1->4)-beta-D-GlcNAc-(1->3)-beta-D-Gal-(1->4)-D-Glc + GDP-beta-L-fucose = beta-D-Gal-(1->4)-[alpha-L-Fuc-(1->3)]-beta-D-GlcNAc-(1->3)-beta-D-Gal-(1->4)-D-Glc + GDP + H(+) [RHEA:77187]
  alpha-D-galactosyl-(1->3)-beta-D-galactosyl-(1->4)-N-acetyl-beta-D-glucosaminyl-(1->3)-beta-D-galactosyl-(1->4)-beta-D-glucosyl-(1<->1')-ceramide + GDP-beta-L-fucose = a neolactoside IV(3)-alpha-Gal,III(3)-alpha-Fuc-nLc4Cer + GDP + H(+) [RHEA:48380]
Member: 4-galactosyl-N-acetylglucosaminide 3-alpha-L-fucosyltransferase (EC 2.4.1.152). Genes: ENSNMLG00000013629.1 (A0A8C6TIZ0)
  an N-acetyl-alpha-neuraminyl-(2->3)-beta-D-galactosyl-(1->4)-N-acetyl-beta-D-glucosaminyl derivative + GDP-beta-L-fucose = an alpha-Neu5Ac-(2->3)-beta-D-Gal-(1->4)-[alpha-L-Fuc-(1->3)]-beta-D-GlcNAc derivative + GDP + H(+) [RHEA:56076]
  a beta-D-galactosyl-(1->4)-N-acetyl-beta-D-glucosaminyl derivative + GDP-beta-L-fucose = a beta-D-galactosyl-(1->4)-[alpha-L-fucosyl-(1->3)]-N-acetyl-beta-D-glucosaminyl derivative + GDP + H(+) [RHEA:14257]
  an alpha-Neu5Ac-(2->3)-beta-D-Gal-(1->4)-beta-D-GlcNAc-(1->3)-beta-D-Gal-(1->4)-beta-D-GlcNAc derivative + GDP-beta-L-fucose = an alpha-Neu5Ac-(2->3)-beta-D-Gal-(1->4)-beta-D-GlcNAc-(1->3)-beta-D-Gal-(1->4)-[alpha-L-Fuc-(1->3)]-beta-D-GlcNAc derivative + GDP + H(+) [RHEA:68044]
  a neolactoside nLc4Cer + GDP-beta-L-fucose = a neolactoside III(3)-alpha-Fuc-nLc4Cer + GDP + H(+) [RHEA:48376]
  an alpha-L-Fuc-(1->2)-beta-D-Gal-(1->4)-beta-D-GlcNAc derivative + GDP-beta-L-fucose = an alpha-L-Fuc-(1->2)-beta-D-Gal-(1->4)-[alpha-L-Fuc-(1->3)]-beta-D-GlcNAc derivative + GDP + H(+) [RHEA:77191]
  beta-D-Gal-(1->4)-beta-D-GlcNAc-(1->3)-beta-D-Gal-(1->4)-D-Glc + GDP-beta-L-fucose = beta-D-Gal-(1->4)-[alpha-L-Fuc-(1->3)]-beta-D-GlcNAc-(1->3)-beta-D-Gal-(1->4)-D-Glc + GDP + H(+) [RHEA:77187]
  alpha-D-galactosyl-(1->3)-beta-D-galactosyl-(1->4)-N-acetyl-beta-D-glucosaminyl-(1->3)-beta-D-galactosyl-(1->4)-beta-D-glucosyl-(1<->1')-ceramide + GDP-beta-L-fucose = a neolactoside IV(3)-alpha-Gal,III(3)-alpha-Fuc-nLc4Cer + GDP + H(+) [RHEA:48380]
  alpha-N-glycoloylneuraminosyl-(2->3)-beta-D-galactosyl-(1->4)-N-acetyl-beta-D-glucosaminyl-(1->3)-beta-D-galactosyl-(1->4)-N-acetyl-beta-D-glucosaminyl-(1->3)-beta-D-galactosyl-(1->4)-beta-D-glucosyl-(1<->1')-ceramide + GDP-beta-L-fucose = alpha-N-glycoloylneuraminosyl-(2->3)-beta-D-galactosyl-(1->4)-N-acetyl-beta-D-glucosaminyl-(1->3)-beta-D-galactosyl-(1->4)-[alpha-L-fucosyl-(1->3)]-N-acetyl-beta-D-glucosaminyl-(1->3)-beta-D-galactosyl-(1->4)-beta-D-glucosyl-(1<->1')-ceramide + GDP + H(+) [RHEA:48388]
Member: 4-galactosyl-N-acetylglucosaminide 3-alpha-L-fucosyltransferase (EC 2.4.1.152). Genes: ENSNMLG00000009582.1 (A0A8C6T1V3)
  an N-acetyl-alpha-neuraminyl-(2->3)-beta-D-galactosyl-(1->4)-N-acetyl-beta-D-glucosaminyl derivative + GDP-beta-L-fucose = an alpha-Neu5Ac-(2->3)-beta-D-Gal-(1->4)-[alpha-L-Fuc-(1->3)]-beta-D-GlcNAc derivative + GDP + H(+) [RHEA:56076]
  a beta-D-galactosyl-(1->4)-N-acetyl-beta-D-glucosaminyl derivative + GDP-beta-L-fucose = a beta-D-galactosyl-(1->4)-[alpha-L-fucosyl-(1->3)]-N-acetyl-beta-D-glucosaminyl derivative + GDP + H(+) [RHEA:14257]
  an alpha-Neu5Ac-(2->3)-beta-D-Gal-(1->4)-beta-D-GlcNAc-(1->3)-beta-D-Gal-(1->4)-beta-D-GlcNAc derivative + GDP-beta-L-fucose = an alpha-Neu5Ac-(2->3)-beta-D-Gal-(1->4)-beta-D-GlcNAc-(1->3)-beta-D-Gal-(1->4)-[alpha-L-Fuc-(1->3)]-beta-D-GlcNAc derivative + GDP + H(+) [RHEA:68044]
  an alpha-Neu5Ac-(2->3)-beta-D-Gal-(1->4)-beta-D-GlcNAc6S derivative + GDP-beta-L-fucose = an alpha-Neu5Ac-(2->3)-beta-D-Gal-(1->4)-[alpha-L-Fuc-(1->3)]-beta-D-GlcNAc6S derivative + GDP + H(+) [RHEA:62004]
Member: peptide-O-fucosyltransferase (EC 2.4.1.221). Genes: ENSNMLG00000005386.1 (A0A8C6SKC4), ENSNMLG00000012345.1 (A0A8C6TA61)
  L-seryl-[protein] + GDP-beta-L-fucose = 3-O-(alpha-L-fucosyl)-L-seryl-[protein] + GDP + H(+) [RHEA:63644]
  L-threonyl-[protein] + GDP-beta-L-fucose = 3-O-(alpha-L-fucosyl)-L-threonyl-[protein] + GDP + H(+) [RHEA:70491]
Member: peptide-O-fucosyltransferase (EC 2.4.1.221). Genes: ENSNMLG00000005386.1 (A0A8C6SJ10)
  L-threonyl-[protein] + GDP-beta-L-fucose = 3-O-(alpha-L-fucosyl)-L-threonyl-[protein] + GDP + H(+) [RHEA:70491]
  L-seryl-[protein] + GDP-beta-L-fucose = 3-O-(alpha-L-fucosyl)-L-seryl-[protein] + GDP + H(+) [RHEA:63644]
Member: polyprenal reductase (EC 1.3.1.94); 3-oxo-5alpha-steroid 4-dehydrogenase (NADP(+)) (EC 1.3.1.22). Genes: ENSNMLG00000022175.1 (A0A8C6UKQ4)
  a di-trans,poly-cis-dolichal + NADP(+) = a di-trans,poly-cis-polyprenal + NADPH + H(+) [RHEA:80727]
  a 3-oxo-5alpha-steroid + NADP(+) = a 3-oxo-Delta(4)-steroid + NADPH + H(+) [RHEA:54384]
  androst-4-ene-3,17-dione + NADPH + H(+) = 5alpha-androstan-3,17-dione + NADP(+) [RHEA:50816]
  17beta-hydroxy-5alpha-androstan-3-one + NADP(+) = testosterone + NADPH + H(+) [RHEA:50820]
Other members. Genes: ENSNMLG00000000902.1 (A0A8C6S5G5), ENSNMLG00000000808.1 (A0A8C6S7B1), ENSNMLG00000003474.1 (A0A8C6SC64), ENSNMLG00000005030.1 (A0A8C6SI45), ENSNMLG00000004747.1 (A0A8C6SJ39), ENSNMLG00000003367.1 (A0A8C6SJL0), ENSNMLG00000004604.1 (A0A8C6SKQ8), ENSNMLG00000006995.1 (A0A8C6SQF4), ENSNMLG00000008001.1 (A0A8C6SU32), ENSNMLG00000007974.1 (A0A8C6SU98), ENSNMLG00000010215.1 (A0A8C6T2L6), ENSNMLG00000010478.1 (A0A8C6T4X6), ENSNMLG00000011886.1 (A0A8C6T8U9), ENSNMLG00000011001.1 (A0A8C6TAQ8), ENSNMLG00000012295.1 (A0A8C6TE21), ENSNMLG00000012937.1 (A0A8C6TEV7), ENSNMLG00000014089.1 (A0A8C6TGQ9), ENSNMLG00000012711.1 (A0A8C6TGW0), ENSNMLG00000014191.1 (A0A8C6TM04), ENSNMLG00000014244.1 (A0A8C6TNG5), ENSNMLG00000016000.1 (A0A8C6TYM7), ENSNMLG00000018612.1 (A0A8C6U469), ENSNMLG00000019992.1 (A0A8C6U6S5), ENSNMLG00000020872.1 (A0A8C6UAH9), ENSNMLG00000021801.1 (A0A8C6UDB5), ENSNMLG00000021455.1 (A0A8C6UHR0), ENSNMLG00000025934.1 (A0A8C6UWS0), ENSNMLG00000026389.1 (A0A8C6UYS4), ENSNMLG00000026446.1 (A0A8C6V0E1), ENSNMLG00000003839.1 (A0A8C6WGI9), ENSNMLG00000010764.1 (A0A8C6WLK8), ENSNMLG00000019911.1 (A0A8C6WTY8), ENSNMLG00000027120.1 (A0A8C6X0E7)
